photosynthesis light reactions

Organism: Zea mays M162W
Source: MaizeGDB_E2P2_M162W E2P2 pathway table (computationally predicted pathway/genome database)

Reactions in order:
1. hν [cytosol] + 2 plastoquinone + 4 H+ [out] + 2 H2O [in] => 2 plastoquinol + 4 H+ [in] + dioxygen [in] (EC 1.10.3.9; PSII-RXN)
   enzyme: photosystem II, encoded by Zm00033ab030150, Zm00033ab037400, Zm00033ab073870, Zm00033ab074940, Zm00033ab080790, Zm00033ab092080, Zm00033ab122790, Zm00033ab130700, Zm00033ab146350, Zm00033ab159040, Zm00033ab169460, Zm00033ab193540, Zm00033ab193980, Zm00033ab194010, Zm00033ab194020, Zm00033ab194260, Zm00033ab194530, Zm00033ab194560, Zm00033ab194570, Zm00033ab194580, Zm00033ab263790, Zm00033ab280860, Zm00033ab280880, Zm00033ab301000, Zm00033ab316060, Zm00033ab327830, Zm00033ab341480, Zm00033ab350300, Zm00033ab356120, Zm00033ab356690, Zm00033ab374140, Zm00033ab379770, Zm00033ab402870, Zm00033ab462410, Zm00033ab462650, Zm00033ab462680, Zm00033ab462690, Zm00033ab464460
2. a plastoquinol + 2 oxidized plastocyanin [in] + 2 H+ [out] => a plastoquinone + 4 H+ [in] + 2 reduced plastocyanin [in] (EC 7.1.1.6; PLASTOQUINOL--PLASTOCYANIN-REDUCTASE-RXN)
   no enzyme is linked to this step in the database
3. hν [cytosol] + a reduced plastocyanin [in] + an oxidized ferredoxin [iron-sulfur] cluster [out] => an oxidized plastocyanin [in] + a reduced ferredoxin [iron-sulfur] cluster [out] (EC 1.97.1.12; RXN-15479)
   enzyme: photosystem I, encoded by Zm00033ab022860, Zm00033ab062510, Zm00033ab087810, Zm00033ab092070, Zm00033ab123620, Zm00033ab160940, Zm00033ab194160, Zm00033ab194170, Zm00033ab194180, Zm00033ab226190, Zm00033ab280890, Zm00033ab284620, Zm00033ab339730, Zm00033ab402420, Zm00033ab402430, Zm00033ab402440
4. NADP+ [out] + H+ [out] + 2 reduced ferredoxin [iron-sulfur] cluster [out] <=> 2 oxidized ferredoxin [iron-sulfur] cluster [out] + NADPH [out] (EC 1.18.1.2; 1.18.1.2-RXN)
   enzyme: ferredoxin--NADP(+) reductase, encoded by Zm00033ab061040, Zm00033ab062990, Zm00033ab088480, Zm00033ab088490, Zm00033ab127590, Zm00033ab148380, Zm00033ab297010, Zm00033ab317640, Zm00033ab384290, Zm00033ab401280, Zm00033ab401310

Genes (65): Zm00033ab030150, Zm00033ab037400, Zm00033ab073870, Zm00033ab074940, Zm00033ab080790, Zm00033ab092080, Zm00033ab122790, Zm00033ab130700, Zm00033ab146350, Zm00033ab159040, Zm00033ab169460, Zm00033ab193540, Zm00033ab193980, Zm00033ab194010, Zm00033ab194020, Zm00033ab194260, Zm00033ab194530, Zm00033ab194560, Zm00033ab194570, Zm00033ab194580, Zm00033ab263790, Zm00033ab280860, Zm00033ab280880, Zm00033ab301000, Zm00033ab316060, Zm00033ab327830, Zm00033ab341480, Zm00033ab350300, Zm00033ab356120, Zm00033ab356690, Zm00033ab374140, Zm00033ab379770, Zm00033ab402870, Zm00033ab462410, Zm00033ab462650, Zm00033ab462680, Zm00033ab462690, Zm00033ab464460, Zm00033ab022860, Zm00033ab062510, Zm00033ab087810, Zm00033ab092070, Zm00033ab123620, Zm00033ab160940, Zm00033ab194160, Zm00033ab194170, Zm00033ab194180, Zm00033ab226190, Zm00033ab280890, Zm00033ab284620, Zm00033ab339730, Zm00033ab402420, Zm00033ab402430, Zm00033ab402440, Zm00033ab061040, Zm00033ab062990, Zm00033ab088480, Zm00033ab088490, Zm00033ab127590, Zm00033ab148380, Zm00033ab297010, Zm00033ab317640, Zm00033ab384290, Zm00033ab401280, Zm00033ab401310

Identifier: PWY-101
Pathway class: Electron Transfer Chains; Photosynthesis
Expected taxonomic range: Cyanobacteriota; Dictyochophyceae; Glaucocystophyceae; Chlorarachniophyceae; Raphidophyceae; Eustigmatophyceae; Dinophyceae; Chromerida; Bacillariophyta; Cryptophyta; Haptophyceae; Xanthophyceae; Chlorophyta; Euglenozoa; Rhodophyta; Phaeophyceae; Chrysophyceae; Bacteria; Viridiplantae
Evidence in the reference record: experimental

Summary (from the reference record of this pathway):
Photosynthesis is composed of two processes, the light reactions and the dark reactions. The light reactions take place in the two photosystems - photosystem I and photosystem II, where light energy is harvested and is used to power the transfer of electrons from water, via a series of electron donors and acceptors, to the final acceptor NADP+, which is reduced to NADPH. The NADPH generated by the light reactions is used for sugar synthesis in the dark reactions. The light reactions also generate a proton motive force across the thylakoid membrane, and the proton gradient is used to synthesize ATP. There are two general chemical reactions involved in the light reactions: water oxidation in photosystem II, and NADP reduction in photosystem I. Both of the photosystems are large multiprotein complexes contained within the thylakoid membranes of all types of plants, algae and cyanobacteria, and both photosystems capture the light by means of large antennae systems, consisting of chlorophylls and carotenoids. Photosystem II (PSII) utilizes solar energy for splitting water molecules, and transfers the electrons obtained from the water molecule via an electron transfer chain that ends with a plastoquinone. The excitation of the photosystem II reaction center (RC) via light absorption by chlorophylls in the antenna drives the transfer of a very high potential electron from the cluster of four chlorophylls bound to the D1- and D2-proteins (known as P680) to a pheophytin acceptor, resulting in a P680* radical. The radical transfers the electron to a firmly bound a plastoquinone (PQ) called QA, which transfers it to a second, not firmly bound PQ, called QB. When QB is fully reduced and protonated to PLASTOQUINOL-1 (PQH2) form, it diffuses from the QB-binding site into the lipid matrix of the membrane (for more information see photosystem II). The path between the two photosystems is not direct. The QB plastoquinone first transfers the electrons to a third complex, the plastoquinol--plastocyanin reductase (better known as the cytochrome b6f complex monomer), where the electrons are transferred to the protein plastocyanin. Finally plastocyanin travels to photosystem I, and delivers the electrons to one of its components, P700, which is located on the inside of the thylakoids (the lumen). photosystem I (PS I) catalyzes the light driven electron transfer from plastocyanin to a ferredoxin, which is on the stromal side of the membrane. As in photosystem II, photosystem I performs both light capturing and electron transfer. The light capturing is performed by the large antenna system that consists of 90 antenna chlorophylls and 22 carotenoids. The electron transport chain consists of six chlorophylls, two phylloquinones and three [4Fe-4S] iron-sulfur clusters. The electron transfer chain of PS I starts with P700, a heterodimer of a chlorophyll a and a chlorophyll a' (the C13 epimer of chlorophyll a). As in photosystem II, a high energy electron is removed from P700 after excitation by light, and that electron is transferred through the system. The role of the electron delivered from photosystem II by plastocyanin is to re-reduce P700. From P700 the electron is transferred stepwise to A (a chlorophyll a molecule), A0 (another chlorophyll a molecule), A1 (a phylloquinone molecule) and then through three 4Fe4S clusters, named FX, FA and FB. From the terminal 4Fe4S cluster, FB, the electron is transferred to the 2Fe2S cluster of a ferredoxin, which leaves photosystem I and transfers the electron to the ferredoxin-NADP oxidoreductase (EC 1.18.1.2), where NADP+ is finally reduced to NADPH. Under conditions of iron limitation, a flavodoxin may replace the ferredoxin [PMID 15977059]. Cyanobacterial PS I can exist in both trimeric and monomeric forms. The trimeric form has been shown to be the prominent oligomeric state at low light intensity. The monomeric unit of PSI from Synechococcus elongatus consists of 12 protein subunits, to which 127 cofactors are non-covalently bound. Some components of photosystem I and photosystem II in plants are different from those in photosynthetic microbes.
